Organism: Malus domestica
Source: MapMan bin assignment (PLAZA 5.0)

Genes assigned to this bin (3):
- MD03G1293700
- MD13G1155800
- MD13G1155900

MapMan bin: External stimuli response > symbiont > arbuscule branching > transcription factor (MIG1)
Identifier: 26.10.2.4
Parent bin: External stimuli response > symbiont > arbuscule branching
